Organism: Tritrichomonas foetus. Proteins placed by automatic annotation (unreviewed entries).

Sub-pathway: succinate from succinyl-CoA (ligase route)
Step 1 of 1: succinate--CoA ligase (ADP-forming) (EC 6.2.1.5). Genes: TRFO_01893 (A0A1J4JKA9), TRFO_08812 (A0A1J4JLV9), TRFO_33870 (A0A1J4JQV5), TRFO_25896 (A0A1J4K4R3), TRFO_16223 (A0A1J4KQW5)
  succinate + ATP + CoA = succinyl-CoA + ADP + phosphate [RHEA:17661]

Pathway: tricarboxylic acid cycle (carbohydrate metabolism) in Tritrichomonas foetus.
